# Glycerolipid metabolism - Microterricola viridarii
KEGG pathway mvd00561
Organism: Microterricola viridarii (Prokaryotes > Bacteria > Actinomycetota > Microterricola)
Derived from the reference map by orthology, which does not show that the pathway is active here.
Class: Metabolism > Lipid metabolism

## Reactions
- 1-Acyl-sn-glycerol 3-phosphate => Phosphatidate. Phosphatidate + CoA <=> 1-Acyl-sn-glycerol 3-phosphate + Acyl-CoA (R02241, EC 2.3.1.51). Catalysed by 1-acyl-sn-glycerol-3-phosphate acyltransferase: AWU67_02885, AWU67_03990, AWU67_07450.
- sn-Glycerol 3-phosphate => Glycerol. sn-Glycerol 3-phosphate + H2O <=> Glycerol + Orthophosphate (R00841, EC 3.1.3.21). Catalysed by glycerol-1-phosphatase: AWU67_08635.
- Glycerol => sn-Glycerol 3-phosphate. ATP + Glycerol <=> ADP + sn-Glycerol 3-phosphate (R00847, EC 2.7.1.30). Catalysed by glycerol kinase: glpK (AWU67_01690), glpK (AWU67_06320).
- 1,2-Diacyl-sn-glycerol => Phosphatidate. ATP + 1,2-Diacyl-sn-glycerol <=> ADP + Phosphatidate (R02240, EC 2.7.1.107). Catalysed by diacylglycerol kinase (ATP): AWU67_03930, AWU67_08395.
- Digalactosyl-diacylglycerol => 1,2-Diacyl-3-beta-D-galactosyl-sn-glycerol. Digalactosyl-diacylglycerol + H2O <=> 1,2-Diacyl-3-beta-D-galactosyl-sn-glycerol + D-Galactose (R04470, EC 3.2.1.22). Catalysed by alpha-galactosidase: AWU67_14805.
- Glycerone => Glycerone phosphate. Phosphoenolpyruvate + Glycerone <=> Pyruvate + Glycerone phosphate (R01012, EC 2.7.1.121). Catalysed by phosphoenolpyruvate---glycerone phosphotransferase subunit DhaK: AWU67_01615, AWU67_06310, AWU67_12180; phosphoenolpyruvate---glycerone phosphotransferase subunit DhaL: AWU67_06305, AWU67_12175; phosphoenolpyruvate---glycerone phosphotransferase subunit DhaM: AWU67_06300.
- D-Glyceraldehyde <=> D-Glycerate. D-Glyceraldehyde + NAD+ + H2O <=> D-Glycerate + NADH + H+ (R01752, EC 1.2.1.3). Catalysed by aldehyde dehydrogenase (NAD+): AWU67_03690.
- D-Glycerate => 2-Phospho-D-glycerate. D-Glycerate + ATP <=> 2-Phospho-D-glycerate + ADP (R08572, EC 2.7.1.165). Catalysed by glycerate 2-kinase: AWU67_14165.
